Target: Ifna14
Organism: Mus musculus (translated from human by orthology)
Evidence: text mining, prediction, high-throughput screens or automatic expansion of pathway diagrams; not curated as such by hand
Identifier: Q810G3

Text-mined or predicted regulation:
Irf9 induces transcription of Ifna14 [ExTRI; PMID 15145216, 20403236, 22252317, 22626811, 8864350, 9186002]
Spi1 (Transcription factor PU.1) induces transcription of Ifna14 [ExTRI; PMID 11244574, 17108032, 20585034]
Stat5a (Signal transducer and activator of transcription 5A) induces transcription of Ifna14 [ExTRI; PMID 7796811, 8683106, 9831114]
Dlx4 (Homeobox protein DLX-4) induces transcription of Ifna14 [ExTRI; PMID 17114181, 8660964]
Irf4 (Interferon regulatory factor 4) represses transcription of Ifna14 [ExTRI, GEREDB; PMID 11533227, 14581002]
Prdm1 (PR domain zinc finger protein 1) induces transcription of Ifna14 [ExTRI; PMID 1851123, 19828629]
Ssrp1 (FACT complex subunit SSRP1) induces transcription of Ifna14 [ExTRI; PMID 14978477, 1542667]
Tp53 (Cellular tumor antigen p53) induces transcription of Ifna14 [ExTRI; PMID 19416861, 22509910]
Atf2 (Cyclic AMP-dependent transcription factor ATF-2) induces transcription of Ifna14 [ExTRI; PMID 16641293]
Bcl6 (B-cell lymphoma 6 protein homolog) induces transcription of Ifna14 [ExTRI; PMID 24489092]
Cebpb (CCAAT/enhancer-binding protein beta) induces transcription of Ifna14 [ExTRI; PMID 15878863]
Ets2 (Protein C-ets-2) induces transcription of Ifna14 [ExTRI; PMID 15971268]
Junb (Transcription factor JunB) induces transcription of Ifna14 [ExTRI; PMID 21841823]
Mta2 (Metastasis-associated protein MTA2) induces transcription of Ifna14 [ExTRI; PMID 18353770]
Nfatc2 (Nuclear factor of activated T-cells, cytoplasmic 2) induces transcription of Ifna14 [ExTRI; PMID 10894164]
Preb (Guanine nucleotide-exchange factor SEC12) induces transcription of Ifna14 [ExTRI; PMID 2495183]
Rel induces transcription of Ifna14 [ExTRI; PMID 1542667]
Smad7 (SMAD family member 7) induces transcription of Ifna14 [ExTRI; PMID 16308570]
Sp1 induces transcription of Ifna14 [ExTRI; PMID 16387799]
Spib (Transcription factor Spi-B) induces transcription of Ifna14 [ExTRI; PMID 23065153]
Stat4 induces transcription of Ifna14 [ExTRI; PMID 10037767]
Tcf12 (Transcription factor 12) induces transcription of Ifna14 [ExTRI; PMID 21498520]
Thap12 (52 kDa repressor of the inhibitor of the protein kinase) induces transcription of Ifna14 [ExTRI; PMID 20061403]
Tp73 (Tumor protein p73) induces transcription of Ifna14 [ExTRI; PMID 21399658]
Usf2 (Upstream stimulatory factor 2) induces transcription of Ifna14 [ExTRI; PMID 17446190]
Znf143 (Zinc finger protein 143) induces transcription of Ifna14 [ExTRI; PMID 7797467]
Transcription factors without a cited paper, each regulates transcription of Ifna14: Ctcf, Foxa1, Sox2, Tfap2c [PAZAR, DoRothEA confidence D]; Ebf1 [ENCODE-proximal]; Hes1, Pcgf2 [ReMap, DoRothEA confidence D]